Carnitine metabolism in Pseudomonas multiresinivorans

Class: Amine and polyamine metabolism. Proteins placed by automatic annotation (unreviewed entries).

Member: carnitine 3-dehydrogenase (EC 1.1.1.108). Genes: G4G71_03080 (A0A7Z3BHE6)
  carnitine + NAD(+) = 3-dehydrocarnitine + NADH + H(+) [RHEA:19265]
Member: carnitine monooxygenase (EC 1.14.13.239). Genes: G4G71_25700 (A0A7Z3BSM6), G4G71_25695 (A0A7Z3GSD2)
  (R)-carnitine + NADPH + O2 + H(+) = (3R)-3-hydroxy-4-oxobutanoate + trimethylamine + NADP(+) + H2O [RHEA:55368]
  (R)-carnitine + NADH + O2 + H(+) = (3R)-3-hydroxy-4-oxobutanoate + trimethylamine + NAD(+) + H2O [RHEA:55396]
